Valine, leucine and isoleucine biosynthesis - Streptomyces griseoaurantiacus
KEGG pathway sgrs00290
Organism: Streptomyces griseoaurantiacus (Prokaryotes > Bacteria > Actinomycetota > Streptomyces)
Derived from the reference map by orthology, which does not show that the pathway is active here.
Only part of this genome's gene assignments is listed here.
Class: Metabolism > Amino acid metabolism

Valine/isoleucine biosynthesis, pyruvate => valine / 2-oxobutanoate => isoleucine (module M00019, complete in this genome):
1) Pyruvate => (S)-2-Acetolactate. (S)-2-Acetolactate + CO2 <=> 2 Pyruvate (R00226, EC 2.2.1.6). Catalysed by acetolactate synthase I/II/III large subunit: V9K83_09010; acetolactate synthase I/III small subunit: ilvN (V9K83_09005).
2) (S)-2-Acetolactate <=> 3-Hydroxy-3-methyl-2-oxobutanoic acid (R05071, EC 1.1.1.86). Catalysed by ketol-acid reductoisomerase: ilvC (V9K83_09000).
3) 3-Hydroxy-3-methyl-2-oxobutanoic acid <=> (R)-2,3-Dihydroxy-3-methylbutanoate. (R)-2,3-Dihydroxy-3-methylbutanoate + NADP+ <=> 3-Hydroxy-3-methyl-2-oxobutanoic acid + NADPH + H+ (R04440, EC 1.1.1.86). Catalysed by ketol-acid reductoisomerase: ilvC.
  Alternative to steps 2-3: (S)-2-Acetolactate => (R)-2,3-Dihydroxy-3-methylbutanoate. (R)-2,3-Dihydroxy-3-methylbutanoate + NADP+ <=> (S)-2-Acetolactate + NADPH + H+ (R04439, EC 1.1.1.86). Catalysed by ketol-acid reductoisomerase: ilvC.
4) (R)-2,3-Dihydroxy-3-methylbutanoate => 3-Methyl-2-oxobutanoic acid. (R)-2,3-Dihydroxy-3-methylbutanoate <=> 3-Methyl-2-oxobutanoic acid + H2O (R04441, EC 4.2.1.9). Catalysed by dihydroxy-acid dehydratase: ilvD (V9K83_14110), ilvD (V9K83_27900).
5) 3-Methyl-2-oxobutanoic acid => L-Valine. Reaction R01214.
6) New starting compound: 2-Oxobutanoate => (S)-2-Aceto-2-hydroxybutanoate. Pyruvate + 2-Oxobutanoate <=> (S)-2-Aceto-2-hydroxybutanoate + CO2 (R08648, EC 2.2.1.6). Catalysed by acetolactate synthase I/II/III large subunit: V9K83_09010; acetolactate synthase I/III small subunit: ilvN.
7) (S)-2-Aceto-2-hydroxybutanoate <=> (R)-3-Hydroxy-3-methyl-2-oxopentanoate (R05069, EC 1.1.1.86). Catalysed by ketol-acid reductoisomerase: ilvC.
8) (R)-3-Hydroxy-3-methyl-2-oxopentanoate <=> (R)-2,3-Dihydroxy-3-methylpentanoate. (R)-2,3-Dihydroxy-3-methylpentanoate + NADP+ <=> (R)-3-Hydroxy-3-methyl-2-oxopentanoate + NADPH + H+ (R05068, EC 1.1.1.86). Catalysed by ketol-acid reductoisomerase: ilvC.
9) (R)-2,3-Dihydroxy-3-methylpentanoate => (S)-3-Methyl-2-oxopentanoic acid. (R)-2,3-Dihydroxy-3-methylpentanoate <=> (S)-3-Methyl-2-oxopentanoic acid + H2O (R05070, EC 4.2.1.9). Catalysed by dihydroxy-acid dehydratase: ilvD.
10) (S)-3-Methyl-2-oxopentanoic acid => L-Isoleucine. Reaction R02199.

Leucine biosynthesis, 2-oxoisovalerate => 2-oxoisocaproate (module M00432, complete in this genome):
1) 3-Methyl-2-oxobutanoic acid + Acetyl-CoA => alpha-Isopropylmalate. alpha-Isopropylmalate + CoA <=> Acetyl-CoA + 3-Methyl-2-oxobutanoic acid + H2O (R01213, EC 2.3.3.13). Catalysed by 2-isopropylmalate synthase: cimA (V9K83_08950), leuA (V9K83_09300), leuA (V9K83_22515).
2) alpha-Isopropylmalate <=> (2R,3S)-3-Isopropylmalate. alpha-Isopropylmalate <=> 2-Isopropylmaleate + H2O (R03968, EC 4.2.1.33). Catalysed by 3-isopropylmalate/(R)-2-methylmalate dehydratase large subunit: leuC (V9K83_08805); 3-isopropylmalate/(R)-2-methylmalate dehydratase small subunit: leuD (V9K83_08800). Then: (2R,3S)-3-Isopropylmalate <=> 2-Isopropylmaleate + H2O (R04001, EC 4.2.1.33). Catalysed by 3-isopropylmalate/(R)-2-methylmalate dehydratase large subunit: leuC; 3-isopropylmalate/(R)-2-methylmalate dehydratase small subunit: leuD.
3) (2R,3S)-3-Isopropylmalate => 4-Methyl-2-oxopentanoate. Reaction R04426 then R01652.

Further reactions:
  (R)-2-Methylmalate => 2-Methylmaleate. (R)-2-Methylmalate <=> 2-Methylmaleate + H2O (R03896, EC 4.2.1.35). Catalysed by 3-isopropylmalate/(R)-2-methylmalate dehydratase large subunit: leuC; 3-isopropylmalate/(R)-2-methylmalate dehydratase small subunit: leuD.
  2-Methylmaleate => D-erythro-3-Methylmalate. 2-Methylmaleate + H2O <=> D-erythro-3-Methylmalate (R03898, EC 4.2.1.35). Catalysed by 3-isopropylmalate/(R)-2-methylmalate dehydratase large subunit: leuC; 3-isopropylmalate/(R)-2-methylmalate dehydratase small subunit: leuD.
  3-Methyl-2-oxobutanoic acid <=> L-Valine. L-Valine + Pyruvate <=> 3-Methyl-2-oxobutanoic acid + L-Alanine (R01215, EC 2.6.1.66). Catalysed by alanine-synthesizing transaminase: V9K83_06130.

Modules complete in this genome:
  Valine/isoleucine biosynthesis, pyruvate => valine / 2-oxobutanoate => isoleucine (M00019)
  Isoleucine biosynthesis, threonine => 2-oxobutanoate => isoleucine (M00570)
  Leucine biosynthesis, 2-oxoisovalerate => 2-oxoisocaproate (M00432)
